Transport, Inner Membrane in Paenibacillus ginsengihumi DSM 21568
Subsystem of EMBL GEMs Paenibacillus ginsengihumi DSM 21568, a genome-scale metabolic model of Paenibacillus ginsengihumi DSM 21568. It holds 122 reactions and 76 genes.
The model file names no subsystems; reactions are grouped by the subsystem or pathway that their identifiers have in BiGG, VMH, KEGG or MetaCyc, so a group may be only a fragment of its pathway.

1. 1,2 diacylglycerol transport via flipping (periplasm to cytoplasm, n-C14:0) (12DGR140tipp)
   1,2-Diacyl-sn-glycerol (ditetradecanoyl, n-C14:0) [periplasm] -> 1,2-Diacyl-sn-glycerol (ditetradecanoyl, n-C14:0) [cytosol]

2. 1,2 diacylglycerol transport via flipping (periplasm to cytoplasm, n-C14:1) (12DGR141tipp)
   1,2-Diacyl-sn-glycerol (ditetradec-7-enoyl, n-C14:1) [periplasm] -> 1,2-Diacyl-sn-glycerol (ditetradec-7-enoyl, n-C14:1) [cytosol]

3. 2-Acyl-sn-glycero-3-phosphoglycerol (n-C14:0) transporter via facilitated diffusion (periplasm) (2AGPG140tipp)
   2-Acyl-sn-glycero-3-phosphoglycerol (n-C14:0) [periplasm] -> 2-Acyl-sn-glycero-3-phosphoglycerol (n-C14:0) [cytosol]

4. 2DHGLCNkt tpp (2DHGLCNkt_tpp)
   H+ [periplasm] + 2-Dehydro-D-gluconate [periplasm] -> H+ [cytosol] + 2-Dehydro-D-gluconate [cytosol]

5. 4-hydroxybenzoaldehyde transport in via proton symport  (periplasm) (4HBALDt2pp)
   H+ [periplasm] + 4-Hydroxybenzaldehyde [periplasm] -> H+ [cytosol] + 4-Hydroxybenzaldehyde [cytosol]

6. 4 hydroxyphenylacetate transport in via proton symport periplasm (4HOXPACt2pp)
   H+ [periplasm] + 4-Hydroxyphenylacetate [periplasm] -> H+ [cytosol] + 4-Hydroxyphenylacetate [cytosol]
   Genes: WP_019535417.1 or WP_026326879.1

7. 5-Dehydro-D-gluconate transport via proton symport, reversible (periplasm) (5DGLCNt2rpp)
   5-Dehydro-D-gluconate [periplasm] + H+ [periplasm] <-> 5-Dehydro-D-gluconate [cytosol] + H+ [cytosol]
   Genes: WP_019536008.1

8. Acetate reversible transport via proton symport (periplasm) (ACt2rpp)
   Acetate [periplasm] + H+ [periplasm] <-> Acetate [cytosol] + H+ [cytosol]
   Genes: WP_019535511.1

9. Adenine transport via proton symport (reversible) (periplasm) (ADEt2rpp)
   Adenine [periplasm] + H+ [periplasm] <-> Adenine [cytosol] + H+ [cytosol]
   Genes: WP_019537495.1

10. Adenosine transport in via proton symport (periplasm) (ADNt2pp)
   Adenosine [periplasm] + H+ [periplasm] <-> Adenosine [cytosol] + H+ [cytosol]
   Genes: WP_019535912.1

11. D-alanyl-D-alanine (DalaDala) transport via ABC system (periplasm) (ALAALAabcpp)
   ATP [cytosol] + H2O [cytosol] + D-Alanyl-D-alanine [periplasm] -> ADP [cytosol] + D-Alanyl-D-alanine [cytosol] + H+ [cytosol] + Phosphate [cytosol]
   Genes: (WP_019533052.1 and WP_019536321.1 and WP_019536323.1 and WP_019536324.1 and WP_019537455.1) or (WP_019533815.1 and WP_019535231.1 and WP_019536153.1 and WP_019536364.1 and WP_040740866.1) or (WP_019534862.1 and WP_019535231.1 and WP_019536153.1 and WP_019536364.1 and WP_040740866.1) or (WP_019535893.1 and WP_019536321.1 and WP_019536323.1 and WP_019536324.1 and WP_019537455.1) or (WP_019536321.1 and WP_019536323.1 and WP_019536324.1 and WP_019536365.1 and WP_019537455.1) or (WP_019536321.1 and WP_019536323.1 and WP_019536324.1 and WP_019537455.1 and WP_019537459.1) or (WP_019536323.1 and WP_019536324.1 and WP_019536364.1 and WP_019537455.1 and WP_019537459.1)

12. L-arginine transport via ABC system (periplasm) (ARGabcpp), EC 3.6.3.21
   ATP [cytosol] + H2O [cytosol] + L-Arginine [periplasm] -> ADP [cytosol] + L-Arginine [cytosol] + H+ [cytosol] + Phosphate [cytosol]
   Genes: WP_019535994.1 and WP_019536115.1

13. Arsenite transporter via sodium antiport (periplasm) (ASO3t4pp)
   Arsenite [cytosol] + Sodium [periplasm] -> Sodium [cytosol] + Arsenite [periplasm]

14. Arsenate reversible transport via symport (periplasm) (ASO4rt2rpp)
   H+ [periplasm] + Arsenate [periplasm] <-> Arsenate [cytosol] + H+ [cytosol]
   Genes: WP_019534020.1

15. Aspartate transport via proton symport (2 H) (periplasm) (ASPt2_2pp)
   L-Aspartate [periplasm] + 2 H+ [periplasm] -> L-Aspartate [cytosol] + 2 H+ [cytosol]
   Genes: WP_019535511.1

16. L-aspartate transport in via proton symport (periplasm) (ASPt2pp)
   L-Aspartate [periplasm] + H+ [periplasm] -> L-Aspartate [cytosol] + H+ [cytosol]
   Genes: WP_019533174.1

17. Butanol transport via proton symport (periplasm) (BTOHt2rpp)
   H+ [periplasm] + Butanol [periplasm] <-> H+ [cytosol] + Butanol [cytosol]

18. Butanesulfonate transport via ABC system (periplasm) (BUTSO3abcpp)
   ATP [cytosol] + H2O [cytosol] + Butanesulfonate [periplasm] -> ADP [cytosol] + Butanesulfonate [cytosol] + H+ [cytosol] + Phosphate [cytosol]
   Genes: (WP_019533764.1 and WP_019533765.1 and WP_083935508.1) or (WP_019537443.1 and WP_019537444.1 and WP_026326909.1)

19. Benzyl alcohol transport in via proton symport (periplasm) (BZALCt2pp)
   H+ [periplasm] + Benzyl alcohol [periplasm] -> H+ [cytosol] + Benzyl alcohol [cytosol]

20. Benzoate transport in via proton symport (periplasm) (BZt1pp)
   H+ [periplasm] + Benzoate [periplasm] -> H+ [cytosol] + Benzoate [cytosol]
   Genes: WP_019535511.1

21. L-Cysteinylglycine (Cys-Gly) transport via ABC system (periplasm) (CGLYabcpp)
   ATP [cytosol] + H2O [cytosol] + Cys-Gly [periplasm] -> ADP [cytosol] + Cys-Gly [cytosol] + H+ [cytosol] + Phosphate [cytosol]
   Genes: (WP_019533052.1 and WP_019536321.1 and WP_019536323.1 and WP_019536324.1 and WP_019537455.1) or (WP_019535893.1 and WP_019536321.1 and WP_019536323.1 and WP_019536324.1 and WP_019537455.1) or (WP_019536321.1 and WP_019536323.1 and WP_019536324.1 and WP_019536365.1 and WP_019537455.1) or (WP_019536321.1 and WP_019536323.1 and WP_019536324.1 and WP_019537455.1 and WP_019537459.1) or (WP_019536323.1 and WP_019536324.1 and WP_019536364.1 and WP_019537455.1 and WP_019537459.1)

22. CITt kt (CITt_kt)
   Citrate [periplasm] + H+ [periplasm] -> Citrate [cytosol] + H+ [cytosol]
   Genes: WP_019537232.1

23. CO2 transporter via diffusion (periplasm) (CO2tpp)
   CO2 [periplasm] <-> CO2 [cytosol]
   Genes: none (spontaneous)

24. L-carnitine outward transport (H+ antiport) (CRNt2rpp)
   L-Carnitine [periplasm] + H+ [periplasm] <-> L-Carnitine [cytosol] + H+ [cytosol]
   Genes: WP_019536968.1

25. Cytidine transport in via proton symport (periplasm) (CYTDt2pp)
   Cytidine [periplasm] + H+ [periplasm] <-> Cytidine [cytosol] + H+ [cytosol]
   Genes: WP_019535912.1

26. D-arabinose transport via proton antiport (periplasm) (DARBt3ipp)
   H+ [periplasm] + D Arabinose [cytosol] -> H+ [cytosol] + D Arabinose [periplasm]
   Genes: WP_019536459.1 or WP_083935326.1

27. Ethanesulfonate transport via ABC system (periplasm) (ETHSO3abcpp)
   ATP [cytosol] + H2O [cytosol] + Ethanesulfonate [periplasm] -> ADP [cytosol] + Ethanesulfonate [cytosol] + H+ [cytosol] + Phosphate [cytosol]
   Genes: (WP_019533762.1 and WP_019533764.1 and WP_019533765.1) or (WP_019533764.1 and WP_019533765.1 and WP_083935508.1) or (WP_019537443.1 and WP_019537444.1 and WP_026326909.1)

28. Ethanol reversible transport via diffusion (periplasm) (ETOHtrpp)
   Ethanol [periplasm] <-> Ethanol [cytosol]
   Genes: none (spontaneous)

29. Fatty-acid--CoA ligase (isovalerate transport via vectoral Co-A coupling) (FACOAL50It2pp)
   ATP [cytosol] + CoA [cytosol] + H+ [periplasm] + 3-Methylbutanoic acid [periplasm] -> AMP [cytosol] + H+ [cytosol] + Diphosphate [cytosol] + Isovaleryl-CoA [cytosol]

30. Enterochelin transport2 via ABC system periplasm (FEENTER2tpp)
   ATP [cytosol] + Enterochelin [cytosol] + H2O [cytosol] -> ADP [cytosol] + H+ [cytosol] + Phosphate [cytosol] + Enterochelin [periplasm]
   Genes: WP_019534794.1

31. Fumarate transport via proton symport (2 H) (periplasm) (FUMt2_2pp)
   Fumarate [periplasm] + 2 H+ [periplasm] -> Fumarate [cytosol] + 2 H+ [cytosol]
   Genes: WP_019535511.1

32. Sn-glycerol-3-phosphoethanolamine transport via ABC system (periplasm) (G3PEabcpp)
   ATP [cytosol] + H2O [cytosol] + Sn-Glycero-3-phosphoethanolamine [periplasm] -> ADP [cytosol] + Sn-Glycero-3-phosphoethanolamine [cytosol] + H+ [cytosol] + Phosphate [cytosol]
   Genes: WP_019533163.1 and WP_019534478.1 and WP_019536726.1 and WP_083935520.1

33. Sn-glycerol-3-phosphoglycerol transport via ABC system (periplasm) (G3PGabcpp)
   ATP [cytosol] + H2O [cytosol] + Glycerophosphoglycerol [periplasm] -> ADP [cytosol] + Glycerophosphoglycerol [cytosol] + H+ [cytosol] + Phosphate [cytosol]
   Genes: WP_019533163.1 and WP_019534478.1 and WP_019536726.1 and WP_083935520.1

34. D-galactonate transport via proton symport (periplasm) (GALCTNt2pp)
   D-Galactonate [periplasm] + H+ [periplasm] -> D-Galactonate [cytosol] + H+ [cytosol]
   Genes: WP_019536819.1

35. D-galactarte transport via proton symport, reversible (periplasm) (GALCTt2rpp)
   D-Galactarate [periplasm] + H+ [periplasm] <-> D-Galactarate [cytosol] + H+ [cytosol]
   Genes: WP_019536819.1

36. D-galacturonate transport via proton symport, reversible (periplasm) (GALURt2rpp)
   D-Galacturonate [periplasm] + H+ [periplasm] <-> D-Galacturonate [cytosol] + H+ [cytosol]
   Genes: WP_019534823.1

37. D-gluconate transport via proton symport, reversible (periplasm) (GLCNt2rpp)
   D-Gluconate [periplasm] + H+ [periplasm] <-> D-Gluconate [cytosol] + H+ [cytosol]
   Genes: WP_019536008.1

38. D-glucarate transport via proton symport, reversible (periplasm) (GLCRt2rpp)
   D-Glucarate [periplasm] + H+ [periplasm] <-> D-Glucarate [cytosol] + H+ [cytosol]
   Genes: WP_019536819.1

39. D-glucuronate transport via proton symport, reversible (periplasm) (GLCURt2rpp)
   D-Glucuronate [periplasm] + H+ [periplasm] <-> D-Glucuronate [cytosol] + H+ [cytosol]
   Genes: WP_019534823.1

40. L-glutamate transport via proton symport, reversible (periplasm) (GLUt2rpp)
   L-Glutamate [periplasm] + H+ [periplasm] <-> L-Glutamate [cytosol] + H+ [cytosol]
   Genes: WP_019533174.1

41. Sn-Glycerol 3-phosphate transport via ABC system (periplasm) (GLYC3Pabcpp), EC 3.6.3.20
   ATP [cytosol] + H2O [cytosol] + Glycerol 3-phosphate [periplasm] -> ADP [cytosol] + Glycerol 3-phosphate [cytosol] + H+ [cytosol] + Phosphate [cytosol]
   Genes: WP_019533163.1 and WP_019534478.1 and WP_019536726.1 and WP_083935520.1

42. D-glycerate transport via proton symport, reversible (periplasm) (GLYCAt2rpp)
   (R)-Glycerate [periplasm] + H+ [periplasm] <-> (R)-Glycerate [cytosol] + H+ [cytosol]
   Genes: WP_019536819.1

43. Glycerol transport via channel (periplasm) (GLYCtpp)
   Glycerol [cytosol] <-> Glycerol [periplasm]
   Genes: none (spontaneous)

44. H2O transport via diffusion (periplasm) (H2Otpp)
   H2O [periplasm] <-> H2O [cytosol]
   Genes: none (spontaneous)

45. Hydrogen transport diffusion (periplasm) (H2tpp)
   H2 [periplasm] <-> H2 [cytosol]
   Genes: none (spontaneous)

46. Hexanoate transport via proton symport, reversible (periplasm) (HEXt2rpp)
   H+ [periplasm] + Hexanoate (n-C6:0) [periplasm] <-> H+ [cytosol] + Hexanoate (n-C6:0) [cytosol]

47. L-histidine transport via ABC system (periplasm) (HISabcpp), EC 3.6.3.21
   ATP [cytosol] + H2O [cytosol] + L-Histidine [periplasm] -> ADP [cytosol] + H+ [cytosol] + L-Histidine [cytosol] + Phosphate [cytosol]
   Genes: WP_019535994.1 and WP_019536115.1

48. L-histidine reversible transport via proton symport (periplasm) (HISt2rpp)
   H+ [periplasm] + L-Histidine [periplasm] <-> H+ [cytosol] + L-Histidine [cytosol]

49. 3-(3-hydroxyphenyl)propionate transport via proton symport, reversible (periplasm) (HPPPNt2rpp)
   3-(3-hydroxy-phenyl)propionate [periplasm] + H+ [periplasm] <-> 3-(3-hydroxy-phenyl)propionate [cytosol] + H+ [cytosol]
   Genes: WP_019535765.1

50. ICITt kt (ICITt_kt)
   H+ [periplasm] + Isocitrate [periplasm] <-> H+ [cytosol] + Isocitrate [cytosol]
   Genes: WP_019537232.1

51. L-idonate transport via proton symport, reversible (periplasm) (IDONt2rpp), EC 3.6.3
   H+ [periplasm] + L-Idonate [periplasm] <-> H+ [cytosol] + L-Idonate [cytosol]
   Genes: WP_019536008.1

52. Inosine transport in via proton symport (periplasm) (INSt2pp)
   H+ [periplasm] + Inosine [periplasm] <-> H+ [cytosol] + Inosine [cytosol]
   Genes: WP_019535912.1

53. Isethionate transport via ABC system (periplasm) (ISETACabcpp)
   ATP [cytosol] + H2O [cytosol] + Isethionic acid [periplasm] -> ADP [cytosol] + H+ [cytosol] + Isethionic acid [cytosol] + Phosphate [cytosol]
   Genes: (WP_019533762.1 and WP_019533764.1 and WP_019533765.1) or (WP_019533764.1 and WP_019533765.1 and WP_083935508.1) or (WP_019537443.1 and WP_019537444.1 and WP_026326909.1)

54. Lactose transport via proton aniport (periplasm) (LCTSt3ipp)
   Lactose [cytosol] + H+ [periplasm] -> H+ [cytosol] + Lactose [periplasm]
   Genes: WP_019536459.1

55. L-cysteate transport via ABC system (periplasm) (LCYSTabcpp)
   ATP [cytosol] + H2O [cytosol] + L-Cysteate [periplasm] -> ADP [cytosol] + H+ [cytosol] + Phosphate [cytosol] + L-Cysteate [cytosol]
   Genes: WP_019537443.1 and WP_019537444.1 and WP_026326909.1

56. Methanol reversible transport via diffusion (periplasm) (MEOHtrpp)
   Methanol [periplasm] <-> Methanol [cytosol]
   Genes: none (spontaneous)

57. Methanesulfonate transport via ABC system (periplasm) (MSO3abcpp)
   ATP [cytosol] + H2O [cytosol] + Methanesulfonate [periplasm] -> ADP [cytosol] + H+ [cytosol] + Methanesulfonate [cytosol] + Phosphate [cytosol]
   Genes: (WP_019533762.1 and WP_019533764.1 and WP_019533765.1) or (WP_019533764.1 and WP_019533765.1 and WP_083935508.1) or (WP_019537443.1 and WP_019537444.1 and WP_026326909.1)

58. Nitrogen exchange, diffusion (periplasm) (N2trpp)
   Nitrogen [periplasm] <-> Nitrogen [cytosol]

59. Nickel transport out via antiport (periplasm) (NI2t4pp)
   Nickel [cytosol] + H+ [periplasm] + Potassium [periplasm] -> H+ [cytosol] + Potassium [cytosol] + Nickel [periplasm]

60. Oxaloacetate transport via proton symport 2 H  periplasm (OAAt2_2pp)
   2 H+ [periplasm] + Oxaloacetate [periplasm] -> 2 H+ [cytosol] + Oxaloacetate [cytosol]
   Genes: WP_019535511.1

61. Orotate transport via proton symport (2 H) (periplasm) (OROTt2_2pp)
   2 H+ [periplasm] + Orotate [periplasm] -> 2 H+ [cytosol] + Orotate [cytosol]
   Genes: WP_019535511.1

62. Phosphatidate transport via ABC system (n-C12:0, periplasm) (PA120abcpp)
   ATP [cytosol] + H2O [cytosol] + 1,2-didodecanoyl-sn-glycerol 3-phosphate [cytosol] -> ADP [cytosol] + H+ [cytosol] + Phosphate [cytosol] + 1,2-didodecanoyl-sn-glycerol 3-phosphate [periplasm]
   Genes: WP_026326604.1 or WP_051109210.1

63. Phosphatidate transport via ABC system (n-C14:0, periplasm) (PA140abcpp)
   ATP [cytosol] + H2O [cytosol] + 1,2-ditetradecanoyl-sn-glycerol 3-phosphate [cytosol] -> ADP [cytosol] + H+ [cytosol] + Phosphate [cytosol] + 1,2-ditetradecanoyl-sn-glycerol 3-phosphate [periplasm]
   Genes: WP_026326604.1 or WP_051109210.1

64. Phosphatidate transport via ABC system (n-C14:1, periplasm) (PA141abcpp)
   ATP [cytosol] + H2O [cytosol] + 1,2-ditetradec-7-enoyl-sn-glycerol 3-phosphate [cytosol] -> ADP [cytosol] + H+ [cytosol] + Phosphate [cytosol] + 1,2-ditetradec-7-enoyl-sn-glycerol 3-phosphate [periplasm]
   Genes: WP_026326604.1 or WP_051109210.1

65. Phosphatidate transport via ABC system (n-C16:0, periplasm) (PA160abcpp)
   ATP [cytosol] + H2O [cytosol] + 1,2-dihexadecanoyl-sn-glycerol 3-phosphate [cytosol] -> ADP [cytosol] + H+ [cytosol] + Phosphate [cytosol] + 1,2-dihexadecanoyl-sn-glycerol 3-phosphate [periplasm]
   Genes: WP_026326604.1 or WP_051109210.1

66. Phosphatidate transport via ABC system (n-C16:1, periplasm) (PA161abcpp)
   ATP [cytosol] + H2O [cytosol] + 1,2-dihexadec-9-enoyl-sn-glycerol 3-phosphate [cytosol] -> ADP [cytosol] + H+ [cytosol] + Phosphate [cytosol] + 1,2-dihexadec-9-enoyl-sn-glycerol 3-phosphate [periplasm]
   Genes: WP_026326604.1 or WP_051109210.1

67. Phosphatidate transport via ABC system (n-C18:0, periplasm) (PA180abcpp)
   ATP [cytosol] + H2O [cytosol] + 1,2-dioctadecanoyl-sn-glycerol 3-phosphate [cytosol] -> ADP [cytosol] + H+ [cytosol] + Phosphate [cytosol] + 1,2-dioctadecanoyl-sn-glycerol 3-phosphate [periplasm]
   Genes: WP_026326604.1 or WP_051109210.1

68. Phosphatidate transport via ABC system (n-C18:1, periplasm) (PA181abcpp)
   ATP [cytosol] + H2O [cytosol] + 1,2-dioctadec-11-enoyl-sn-glycerol 3-phosphate [cytosol] -> ADP [cytosol] + H+ [cytosol] + Phosphate [cytosol] + 1,2-dioctadec-11-enoyl-sn-glycerol 3-phosphate [periplasm]
   Genes: WP_026326604.1 or WP_051109210.1

69. Phenylacetic acid transport via sodium symport MSF (PACt3)
   Sodium [periplasm] + Phenylacetic acid [periplasm] <-> Sodium [cytosol] + Phenylacetic acid [cytosol]

70. Phosphatidylethanolamine transport via ABC system (n-C12:0, periplasm) (PE120abcpp)
   ATP [cytosol] + H2O [cytosol] + Phosphatidylethanolamine (didodecanoyl, n-C12:0) [cytosol] -> ADP [cytosol] + H+ [cytosol] + Phosphate [cytosol] + Phosphatidylethanolamine (didodecanoyl, n-C12:0) [periplasm]
   Genes: WP_019534421.1 or WP_026326604.1 or WP_051109210.1

71. Phosphatidylethanolamine transport via ABC system (n-C14:0, periplasm) (PE140abcpp)
   ATP [cytosol] + H2O [cytosol] + Phosphatidylethanolamine (ditetradecanoyl, n-C14:0) [cytosol] -> ADP [cytosol] + H+ [cytosol] + Phosphate [cytosol] + Phosphatidylethanolamine (ditetradecanoyl, n-C14:0) [periplasm]
   Genes: WP_026326604.1 or WP_051109210.1

72. Phosphatidylethanolamine transport via ABC system (n-C14:1, periplasm) (PE141abcpp)
   ATP [cytosol] + H2O [cytosol] + Phosphatidylethanolamine (ditetradec-7-enoyl, n-C14:1) [cytosol] -> ADP [cytosol] + H+ [cytosol] + Phosphate [cytosol] + Phosphatidylethanolamine (ditetradec-7-enoyl, n-C14:1) [periplasm]
   Genes: WP_026326604.1 or WP_051109210.1

73. Phosphatidylethanolamine transport via ABC system (n-C16:0, periplasm) (PE160abcpp)
   ATP [cytosol] + H2O [cytosol] + Phosphatidylethanolamine (dihexadecanoyl, n-C16:0) [cytosol] -> ADP [cytosol] + H+ [cytosol] + Phosphate [cytosol] + Phosphatidylethanolamine (dihexadecanoyl, n-C16:0) [periplasm]
   Genes: WP_019534421.1 or WP_026326604.1 or WP_051109210.1

74. Phosphatidylethanolamine transport via ABC system (n-C16:1, periplasm) (PE161abcpp)
   ATP [cytosol] + H2O [cytosol] + Phosphatidylethanolamine (dihexadec-9enoyl, n-C16:1) [cytosol] -> ADP [cytosol] + H+ [cytosol] + Phosphate [cytosol] + Phosphatidylethanolamine (dihexadec-9enoyl, n-C16:1) [periplasm]
   Genes: WP_019534421.1 or WP_026326604.1 or WP_051109210.1

75. Phosphatidylethanolamine transport via ABC system (n-C18:0, periplasm) (PE180abcpp)
   ATP [cytosol] + H2O [cytosol] + Phosphatidylethanolamine (dioctadecanoyl, n-C18:0) [cytosol] -> ADP [cytosol] + H+ [cytosol] + Phosphate [cytosol] + Phosphatidylethanolamine (dioctadecanoyl, n-C18:0) [periplasm]
   Genes: WP_019534421.1 or WP_026326604.1 or WP_051109210.1

76. Phosphatidylethanolamine transport via ABC system (n-C18:1, periplasm) (PE181abcpp)
   ATP [cytosol] + H2O [cytosol] + Phosphatidylethanolamine (dioctadec-11-enoyl, n-C18:1) [cytosol] -> ADP [cytosol] + H+ [cytosol] + Phosphate [cytosol] + Phosphatidylethanolamine (dioctadec-11-enoyl, n-C18:1) [periplasm]
   Genes: WP_019534421.1 or WP_026326604.1 or WP_051109210.1

77. Phosphatidylglycerol transport via ABC system (n-C12:0, periplasm) (PG120abcpp)
   ATP [cytosol] + H2O [cytosol] + Phosphatidylglycerol (didodecanoyl, n-C12:0) [cytosol] -> ADP [cytosol] + H+ [cytosol] + Phosphate [cytosol] + Phosphatidylglycerol (didodecanoyl, n-C12:0) [periplasm]
   Genes: WP_026326604.1 or WP_051109210.1

78. Phosphatidylglycerol transport via ABC system (n-C14:0, periplasm) (PG140abcpp)
   ATP [cytosol] + H2O [cytosol] + Phosphatidylglycerol (ditetradecanoyl, n-C14:0) [cytosol] -> ADP [cytosol] + H+ [cytosol] + Phosphate [cytosol] + Phosphatidylglycerol (ditetradecanoyl, n-C14:0) [periplasm]
   Genes: WP_026326604.1 or WP_051109210.1

79. Phosphatidylglycerol transport via ABC system (n-C16:0, periplasm) (PG160abcpp)
   ATP [cytosol] + H2O [cytosol] + Phosphatidylglycerol (dihexadecanoyl, n-C16:0) [cytosol] -> ADP [cytosol] + H+ [cytosol] + Phosphate [cytosol] + Phosphatidylglycerol (dihexadecanoyl, n-C16:0) [periplasm]
   Genes: WP_026326604.1 or WP_051109210.1

80. Phosphatidylglycerol transport via ABC system (n-C16:1, periplasm) (PG161abcpp)
   ATP [cytosol] + H2O [cytosol] + Phosphatidylglycerol (dihexadec-9-enoyl, n-C16:1) [cytosol] -> ADP [cytosol] + H+ [cytosol] + Phosphate [cytosol] + Phosphatidylglycerol (dihexadec-9-enoyl, n-C16:1) [periplasm]
   Genes: WP_026326604.1 or WP_051109210.1

81. Phosphatidylglycerol transport via ABC system (n-C18:0, periplasm) (PG180abcpp)
   ATP [cytosol] + H2O [cytosol] + Phosphatidylglycerol (dioctadecanoyl, n-C18:0) [cytosol] -> ADP [cytosol] + H+ [cytosol] + Phosphate [cytosol] + Phosphatidylglycerol (dioctadecanoyl, n-C18:0) [periplasm]
   Genes: WP_026326604.1 or WP_051109210.1

82. Phosphatidylglycerol transport via ABC system (n-C18:1, periplasm) (PG181abcpp)
   ATP [cytosol] + H2O [cytosol] + Phosphatidylglycerol (dioctadec-11-enoyl, n-C18:1) [cytosol] -> ADP [cytosol] + H+ [cytosol] + Phosphate [cytosol] + Phosphatidylglycerol (dioctadec-11-enoyl, n-C18:1) [periplasm]
   Genes: WP_026326604.1 or WP_051109210.1

83. Phosphatidylglycerophosphate transport via ABC system (n-C12:0, periplasm) (PGP120abcpp)
   ATP [cytosol] + H2O [cytosol] + Phosphatidylglycerophosphate (didodecanoyl, n-C12:0) [cytosol] -> ADP [cytosol] + H+ [cytosol] + Phosphate [cytosol] + Phosphatidylglycerophosphate (didodecanoyl, n-C12:0) [periplasm]
   Genes: WP_019534421.1 or WP_026326604.1 or WP_051109210.1

84. Phosphatidylglycerophosphate transport via ABC system (n-C14:0, periplasm) (PGP140abcpp)
   ATP [cytosol] + H2O [cytosol] + Phosphatidylglycerophosphate (ditetradecanoyl, n-C14:0) [cytosol] -> ADP [cytosol] + H+ [cytosol] + Phosphate [cytosol] + Phosphatidylglycerophosphate (ditetradecanoyl, n-C14:0) [periplasm]
   Genes: WP_026326604.1 or WP_051109210.1

85. Phosphatidylglycerophosphate transport via ABC system (n-C16:0, periplasm) (PGP160abcpp)
   ATP [cytosol] + H2O [cytosol] + Phosphatidylglycerophosphate (dihexadecanoyl, n-C16:0) [cytosol] -> ADP [cytosol] + H+ [cytosol] + Phosphate [cytosol] + Phosphatidylglycerophosphate (dihexadecanoyl, n-C16:0) [periplasm]
   Genes: WP_019534421.1 or WP_026326604.1 or WP_051109210.1

86. Phosphatidylglycerophosphate transport via ABC system (n-C16:1, periplasm) (PGP161abcpp)
   ATP [cytosol] + H2O [cytosol] + Phosphatidylglycerophosphate (dihexadec-9-enoyl, n-C16:1) [cytosol] -> ADP [cytosol] + H+ [cytosol] + Phosphate [cytosol] + Phosphatidylglycerophosphate (dihexadec-9-enoyl, n-C16:1) [periplasm]
   Genes: WP_019534421.1 or WP_026326604.1 or WP_051109210.1

87. Phosphatidylglycerophosphate transport via ABC system (n-C18:0, periplasm) (PGP180abcpp)
   ATP [cytosol] + H2O [cytosol] + Phosphatidylglycerophosphate (dioctadecanoyl, n-C18:0) [cytosol] -> ADP [cytosol] + H+ [cytosol] + Phosphate [cytosol] + Phosphatidylglycerophosphate (dioctadecanoyl, n-C18:0) [periplasm]
   Genes: WP_019534421.1 or WP_026326604.1 or WP_051109210.1

88. Phosphatidylglycerophosphate transport via ABC system (n-C18:1, periplasm) (PGP181abcpp)
   ATP [cytosol] + H2O [cytosol] + Phosphatidylglycerophosphate (dioctadec-11-enoyl, n-C18:1) [cytosol] -> ADP [cytosol] + H+ [cytosol] + Phosphate [cytosol] + Phosphatidylglycerophosphate (dioctadec-11-enoyl, n-C18:1) [periplasm]
   Genes: WP_019534421.1 or WP_026326604.1 or WP_051109210.1

89. Propanal transport via channel (periplasm) (PPALtpp)
   Propanal [cytosol] <-> Propanal [periplasm]

90. H+/Propionate symporter (periplasm) (PPAt2pp)
   H+ [periplasm] + Propionate (n-C3:0) [periplasm] -> H+ [cytosol] + Propionate (n-C3:0) [cytosol]

91. L-proline reversible transport via proton symport (periplasm) (PROt2rpp)
   H+ [periplasm] + L-Proline [periplasm] <-> H+ [cytosol] + L-Proline [cytosol]
   Genes: WP_019536968.1

92. Putrescine transport via ABC system (periplasm) (PTRCabcpp), EC 3.6.3.31
   ATP [cytosol] + H2O [cytosol] + Putrescine [periplasm] -> ADP [cytosol] + H+ [cytosol] + Phosphate [cytosol] + Putrescine [cytosol]
   Genes: WP_019535743.1

93. Putrescine transport in via proton symport (PTRCt2pp)
   H+ [periplasm] + Putrescine [periplasm] -> H+ [cytosol] + Putrescine [cytosol]
   Genes: WP_083935563.1

94. D-ribose transport via ABC system (periplasm) (RIBabcpp), EC 3.6.3.17
   ATP [cytosol] + H2O [cytosol] + D-Ribose [periplasm] -> ADP [cytosol] + H+ [cytosol] + Phosphate [cytosol] + D-Ribose [cytosol]
   Genes: WP_019534774.1

95. Salmochelin S4 transport via ABC system periplasm (SALCHS4abcpp)
   ATP [cytosol] + H2O [cytosol] + Salmochelin-S4 [cytosol] -> ADP [cytosol] + H+ [cytosol] + Phosphate [cytosol] + Salmochelin-S4 [periplasm]
   Genes: WP_019534794.1

96. Sulfite transport via ABC system (periplasm) (SO3abcpp)
   ATP [cytosol] + H2O [cytosol] + Sulfite [periplasm] -> ADP [cytosol] + H+ [cytosol] + Phosphate [cytosol] + Sulfite [cytosol]
   Genes: WP_019533755.1 and WP_019533756.1 and WP_019533757.1 and WP_019533758.1

97. Succinate transport via proton symport (2 H) (periplasm) (SUCCt2_2pp)
   2 H+ [periplasm] + Succinate [periplasm] -> 2 H+ [cytosol] + Succinate [cytosol]
   Genes: WP_019535511.1

98. Sulfoacetate transport via ABC system (periplasm) (SULFACabcpp)
   ATP [cytosol] + H2O [cytosol] + Sulfoacetate [periplasm] -> ADP [cytosol] + H+ [cytosol] + Phosphate [cytosol] + Sulfoacetate [cytosol]
   Genes: (WP_019533764.1 and WP_019533765.1 and WP_083935508.1) or (WP_019537443.1 and WP_019537444.1 and WP_026326909.1)

99. Taurine transport via ABC system (periplasm) (TAURabcpp), EC 3.6.3.36
   ATP [cytosol] + H2O [cytosol] + Taurine [periplasm] -> ADP [cytosol] + H+ [cytosol] + Phosphate [cytosol] + Taurine [cytosol]
   Genes: (WP_019533762.1 and WP_019533764.1 and WP_019533765.1) or (WP_019537443.1 and WP_019537444.1 and WP_026326909.1)

100. Thymidine transport in via proton symport (periplasm) (THMDt2pp)
   H+ [periplasm] + Thymidine [periplasm] <-> H+ [cytosol] + Thymidine [cytosol]
   Genes: WP_019535912.1

101. L-tyrosine reversible transport via proton symport (periplasm) (TYRt2rpp)
   H+ [periplasm] + L-Tyrosine [periplasm] <-> H+ [cytosol] + L-Tyrosine [cytosol]
   Genes: WP_019535229.1

102. Uracil transport in via proton symport (periplasm) (URAt2pp)
   H+ [periplasm] + Uracil [periplasm] -> H+ [cytosol] + Uracil [cytosol]
   Genes: WP_019533782.1

103. Uridine transport in via proton symport (periplasm) (URIt2pp)
   H+ [periplasm] + Uridine [periplasm] <-> H+ [cytosol] + Uridine [cytosol]
   Genes: WP_019535912.1

104. Xanthosine transport via proton symport (periplasm) (XTSNt2rpp)
   H+ [periplasm] + Xanthosine [periplasm] <-> H+ [cytosol] + Xanthosine [cytosol]
   Genes: WP_019535912.1

105. D-xylose transport via ABC system (periplasm) (XYLabcpp)
   ATP [cytosol] + H2O [cytosol] + D-Xylose [periplasm] -> ADP [cytosol] + H+ [cytosol] + Phosphate [cytosol] + D-Xylose [cytosol]
   Genes: WP_019534773.1 and WP_019534774.1 and WP_019534775.1

106. D-xylose transport in via proton symport (periplasm) (XYLt2pp)
   H+ [periplasm] + D-Xylose [periplasm] -> H+ [cytosol] + D-Xylose [cytosol]
   Genes: WP_019535058.1

107. L-xylulose transport in via proton symport (periplasm) (XYLUt2pp)
   H+ [periplasm] + L-Xylulose [periplasm] -> H+ [cytosol] + L-Xylulose [cytosol]

108. D-carnitine outward transport (H+ antiport) (CRNDt2rpp)
   D-Carnitine [periplasm] + H+ [periplasm] <-> D-Carnitine [cytosol] + H+ [cytosol]
   Genes: WP_019536968.1

109. L-carnitine/D-carnitine antiporter (periplasm) (CRNt8pp)
   D-Carnitine [cytosol] + L-Carnitine [periplasm] -> L-Carnitine [cytosol] + D-Carnitine [periplasm]

110. Chromate transport via ABC system (periplasm) (CRO4abcpp)
   ATP [cytosol] + H2O [cytosol] + Chromate [periplasm] -> ADP [cytosol] + H+ [cytosol] + Phosphate [cytosol] + Chromate [cytosol]
   Genes: WP_019533755.1 and WP_019533756.1 and WP_019533757.1 and WP_019533758.1

111. Chromate transport out via proton antiport (cytoplasm to periplasm) (CRO4t3pp)
   H+ [periplasm] + Chromate [cytosol] -> H+ [cytosol] + Chromate [periplasm]
   Genes: WP_019532791.1 and WP_019534589.1

112. L-cysteine export via ABC system (cytoplasm to periplasm) (CYSabc2pp), EC 3.6.3.21
   ATP [cytosol] + L-Cysteine [cytosol] + H2O [cytosol] -> ADP [cytosol] + H+ [cytosol] + Phosphate [cytosol] + L-Cysteine [periplasm]
   Genes: WP_019535219.1 and WP_019535249.1

113. L-cysteine uptake via ABC system (periplasm) (CYSabcpp), EC 3.6.3.21
   ATP [cytosol] + H2O [cytosol] + L-Cysteine [periplasm] -> ADP [cytosol] + L-Cysteine [cytosol] + H+ [cytosol] + Phosphate [cytosol]
   Genes: WP_019535860.1 and WP_019535861.1 and WP_019535862.1

114. L-cysteine export via facilitated transport (CYStpp)
   L-Cysteine [cytosol] -> L-Cysteine [periplasm]
   Genes: WP_019535806.1

115. Glutathione export via ABC system (cytoplasm to periplasm) (GTHRDabc2pp)
   ATP [cytosol] + Reduced glutathione [cytosol] + H2O [cytosol] -> ADP [cytosol] + H+ [cytosol] + Phosphate [cytosol] + Reduced glutathione [periplasm]
   Genes: WP_019534370.1 or (WP_019535219.1 and WP_019535249.1)

116. Reduced glutathione via ABC system (periplasm) (GTHRDabcpp)
   ATP [cytosol] + H2O [cytosol] + Reduced glutathione [periplasm] -> ADP [cytosol] + Reduced glutathione [cytosol] + H+ [cytosol] + Phosphate [cytosol]
   Genes: (WP_019535230.1 and WP_019535525.1 and WP_019536153.1 and WP_019536322.1) or (WP_019535522.1 and WP_019535525.1 and WP_019536322.1 and WP_019537457.1) or (WP_019535525.1 and WP_019536152.1 and WP_019536153.1 and WP_019536155.1) or (WP_019535525.1 and WP_019536152.1 and WP_019536153.1 and WP_019536322.1)

117. L-lysine transport via ABC system (periplasm) (LYSabcpp), EC 3.6.3.21
   ATP [cytosol] + H2O [cytosol] + L-Lysine [periplasm] -> ADP [cytosol] + H+ [cytosol] + L-Lysine [cytosol] + Phosphate [cytosol]
   Genes: WP_019535994.1 and WP_019536115.1

118. L-lysine transport out via proton antiport (cytoplasm to periplasm) (LYSt3pp)
   L-Lysine [cytosol] + H+ [periplasm] -> H+ [cytosol] + L-Lysine [periplasm]
   Genes: WP_019535904.1

119. Malate transport via proton symport (2 H) (periplasm) (MALt2_2pp)
   2 H+ [periplasm] + L-Malate [periplasm] -> 2 H+ [cytosol] + L-Malate [cytosol]
   Genes: WP_019535511.1

120. L-malate transport out via proton antiport (periplasm) (MALt3pp)
   L-Malate [cytosol] + H+ [periplasm] -> H+ [cytosol] + L-Malate [periplasm]

121. Melibiose transport in via symport (periplasm) (MELIBt2pp)
   H+ [periplasm] + Melibiose [periplasm] -> H+ [cytosol] + Melibiose [cytosol]
   Genes: WP_019535180.1

122. Melibiose transport in via antiport (periplasm) (MELIBt3ipp)
   Melibiose [cytosol] + H+ [periplasm] -> H+ [cytosol] + Melibiose [periplasm]
   Genes: WP_019536459.1